Thiamine biosynthesis in Spirochaeta africana DSM 8902

Genome GCF_000242595.2 (Spirochaetota); 1 of 11 orthologous groups present.

- ThiN, Thiamine pyrophosphokinase (COG1564; EC 2.7.6.2): SPIAF_RS07340 (WP_014455533.1, 207 aa)
  thiamine + ATP = thiamine diphosphate + AMP + H(+)
Not found in this genome: ThiC (COG0422), ThiD (COG0351), ThiS (COG2104), ThiE (COG0352), ThiI (COG0301), ThiG (COG2022), ThiH (COG1060), ThiL (COG0611), ThiM (COG2145), ThiR (COG1992)
